Glycolate biosynthesis in Massilia horti

Class: Organic acid metabolism. Proteins placed by automatic annotation (unreviewed entries).

Sub-pathway: glycolate from 2-phosphoglycolate
Step 1 of 1: phosphoglycolate phosphatase (EC 3.1.3.18). Genes: E4O92_11310 (A0A4Y9T292)
  2-phosphoglycolate + H2O = glycolate + phosphate [RHEA:14369]
